L-glutamate degradation via mesaconate pathway in Escherichia fergusonii ATCC 35469

Class: Amino-acid degradation. Proteins placed by automatic annotation (unreviewed entries).

Sub-pathway: acetate and pyruvate from L-glutamate
Step 1 of 4: methylaspartate mutase (EC 5.4.99.1). Genes: glmS (EFER_2375, B7LKM9), glmE (EFER_2377, B7LKN1)
  (2S,3S)-3-methyl-L-aspartate = L-glutamate [RHEA:12857]
Step 2 of 4: methylaspartate ammonia-lyase (EC 4.3.1.2). Genes: EFER_2378 (B7LKN2)
  (2S,3S)-3-methyl-L-aspartate = mesaconate + NH4(+) [RHEA:12829]
